Phytohormone action > jasmonic acid > conjugation and degradation
Trochodendron aralioides, MapMan bin assignment (PLAZA 5.0)

Identifier: 11.7.3
Parent bin: Phytohormone action > jasmonic acid
Child terms with annotated genes: Phytohormone action > jasmonic acid > conjugation and degradation > SAM-dependent carboxyl methyltransferase (1); Phytohormone action > jasmonic acid > conjugation and degradation > jasmonoyl-amino acid synthetase (JAR1) (4); Phytohormone action > jasmonic acid > conjugation and degradation > jasmonoyl-amino acid carboxylase (2); Phytohormone action > jasmonic acid > conjugation and degradation > jasmonoyl-amino acid hydroxylase (1)

Phytohormone action > jasmonic acid > conjugation and degradation > SAM-dependent carboxyl methyltransferase (1):
TAR628G0889

Phytohormone action > jasmonic acid > conjugation and degradation > jasmonoyl-amino acid synthetase (JAR1) (4):
TAR374G0956, TAR629G2060, TAR375G0568, TAR627G0946

Phytohormone action > jasmonic acid > conjugation and degradation > jasmonoyl-amino acid carboxylase (2):
TAR633G0454, TAR623G1311

Phytohormone action > jasmonic acid > conjugation and degradation > jasmonoyl-amino acid hydroxylase (1):
TAR629G1398
